Pathway: Novobiocin biosynthesis - Geotalea uraniireducens
KEGG pathway gur00401
Organism: Geotalea uraniireducens (Prokaryotes > Bacteria > Thermodesulfobacteriota > Geotalea)
Projected from a reference pathway through KEGG orthologs, so not all of it need apply to this organism.
Class: Metabolism > Biosynthesis of other secondary metabolites

Reactions:
L-Tyrosine <=> 3-(4-Hydroxyphenyl)pyruvate. L-Tyrosine + 2-Oxoglutarate <=> 3-(4-Hydroxyphenyl)pyruvate + L-Glutamate (R00734, EC 2.6.1.1, 2.6.1.9). Catalysed by aspartate aminotransferase: Gura_2501; histidinol-phosphate aminotransferase: Gura_4286; aspartate aminotransferase: Gura_3354.
Prephenate => 3-(4-Hydroxyphenyl)pyruvate. Prephenate + NAD+ <=> 3-(4-Hydroxyphenyl)pyruvate + CO2 + NADH + H+ (R01728, EC 1.3.1.12). Catalysed by prephenate dehydrogenase: Gura_1463.
